Proteasome - Streptomyces mirabilis
KEGG pathway smib03050
Organism: Streptomyces mirabilis (Prokaryotes > Bacteria > Actinomycetota > Streptomyces)
Projected from a reference pathway through KEGG orthologs, so not all of it need apply to this organism.
Only part of this genome's gene assignments is listed here.
Class: Genetic Information Processing > Folding, sorting and degradation

Genes:
prcA (SMIR_31435): proteasome alpha subunit [K03432; EC 3.4.25.1]
prcB (SMIR_31430): proteasome beta subunit [K03433; EC 3.4.25.1]
arc (SMIR_31410): proteasome-associated ATPase [K13527]
